LPS core biosynthesis in Hydrogenophaga intermedia

Class: Bacterial outer membrane biogenesis. Proteins placed by automatic annotation (unreviewed entries).

Member: 3-deoxy-D-manno-octulosonic acid kinase (EC 2.7.1.166); lipid IVA 3-deoxy-D-manno-octulosonic acid transferase (EC 2.4.99.12). Genes: kdkA (BN948_02021, A0A1L1PIM3)
  an alpha-Kdo-(2->6)-lipid IVA + ATP = a 4-O-phospho-alpha-Kdo-(2->6)-lipid IVA + ADP + H(+) [RHEA:74271]
  lipid IVA (E. coli) + CMP-3-deoxy-beta-D-manno-octulosonate = alpha-Kdo-(2->6)-lipid IVA (E. coli) + CMP + H(+) [RHEA:28066]
